# SLK
Organism: Homo sapiens
Evidence: text mining, prediction, high-throughput screens or automatic expansion of pathway diagrams; not curated as such by hand
Identifier: Q9H2G2
Protein name: STE20-like serine/threonine-protein kinase

Text-mined or predicted regulation:
1. EGF (Pro-epidermal growth factor) acts on SLK [BEL-Large-Corpus; PMID 17081983]
2. Transcription factors without a cited paper, each regulates transcription of SLK: CEBPA, CTCF, E2F1, E2F4, ETS1, FOXA1, GATA3, MITF, STAT1, TFAP2C [PAZAR, DoRothEA confidence D]; ZNF197 [ReMap, DoRothEA confidence D]
3. Phosphorylation at Ser189 by EGF [BEL-Large-Corpus; PMID 17081983]